Vesicle trafficking > post-Golgi trafficking > coat protein recruiting > ARF-GTPase activation > class III ARF-GAP protein
Magnolia biondii, MapMan bin assignment (PLAZA 5.0)

Identifier: 22.3.2.3.3
Parent bin: Vesicle trafficking > post-Golgi trafficking > coat protein recruiting > ARF-GTPase activation

Genes assigned to this bin (2):
- MBI18_g11290_MAGBIO
- MBI02_g20988_MAGBIO
